Pathway: beta-Lactam resistance - Abyssibius alkaniclasticus
KEGG pathway aalk01501
Organism: Abyssibius alkaniclasticus (Prokaryotes > Bacteria > Alphaproteobacteria > Abyssibius)
Projected from a reference pathway through KEGG orthologs, so not all of it need apply to this organism.
Only part of this genome's gene assignments is listed here.
Class: Human Diseases > Drug resistance: antimicrobial

## Interactions and regulation (reference wiring, genes placed by orthology)
* beta-Lactam antibiotics inhibits LGT41_0012795 [mrcA], mrdA, LGT41_0008800 [ftsI] and the complex of LGT41_0007255 [acrB]/LGT41_0015590 [acrB] + LGT41_0007260 [acrA]/LGT41_0015585 [acrA] + LGT41_0014585 [tolC].
* beta-Lactam antibiotics indirectly activates oppB group (oppB, oppD, oppF, LGT41_0007420 [oppA], LGT41_0014580 [oppA], LGT41_0007415 [oppB], LGT41_0007410 [oppC], LGT41_0014570 [oppC], LGT41_0007405 [oppD], LGT41_0007400 [oppF]).
* oppB group indirectly activates LGT41_0009450 [nagZ].

## Genes
* LGT41_0009450: beta-hexosaminidase [K01207; EC 3.2.1.52]
* LGT41_0007260: efflux RND transporter periplasmic adaptor subunit [K03585]
* LGT41_0015585: efflux RND transporter periplasmic adaptor subunit [K03585]
* LGT41_0008800: penicillin-binding protein 2 [K03587; EC 3.4.16.4]
* LGT41_0012795: PBP1A family penicillin-binding protein [K05366; EC 2.4.99.28, 3.4.16.4]
* mrdA (LGT41_0015345): penicillin-binding protein 2 [K05515; EC 3.4.16.4]
* LGT41_0007400: ATP-binding cassette domain-containing protein [K10823]
* oppF (LGT41_0014560): murein tripeptide/oligopeptide ABC transporter ATP binding protein OppF [K10823]
* LGT41_0014585: TolC family outer membrane protein [K12340]
* LGT41_0007420: peptide ABC transporter substrate-binding protein [K15580]
* LGT41_0014580: peptide ABC transporter substrate-binding protein [K15580]
* LGT41_0007415: ABC transporter permease subunit [K15581]
* oppB (LGT41_0014575): oligopeptide ABC transporter permease OppB [K15581]
* LGT41_0007410: ABC transporter permease subunit [K15582]
* LGT41_0014570: ABC transporter permease subunit [K15582]
* LGT41_0007405: ABC transporter ATP-binding protein [K15583]
* oppD (LGT41_0014565): oligopeptide ABC transporter ATP-binding protein OppD [K15583]
* LGT41_0007255: efflux RND transporter permease subunit [K18138]
* LGT41_0015590: efflux RND transporter permease subunit [K18138]
